Klebsiella ornithinolytica GY22PK019
====================================

Carbohydrate-active enzymes of this genome, by CAZy family (locus or protein name [GenBank protein]).
Taxonomy ID: 54291
Lineage: cellular organisms; Bacteria; Pseudomonadati; Pseudomonadota; Gammaproteobacteria; Enterobacterales; Enterobacteriaceae; Klebsiella
Glycoside Hydrolases (GH) in 69 proteins; GlycosylTransferases (GT) in 48 proteins; Polysaccharide Lyases (PL) in 3 proteins; Carbohydrate Esterases (CE) in 5 proteins; Carbohydrate-Binding Modules (CBM) in 11 proteins

GH1 (7): P6N30_04120 [XKX70346.1]; P6N30_05345 [XKX70565.1]; P6N30_06505 [XKX70770.1]; P6N30_11525 [XKX71683.1]; P6N30_07730 (AscB) [XKX70995.1]; P6N30_18095 [XKX68068.1]; P6N30_19725 [XKX68363.1]
GH2 (2): P6N30_12490 [XKX71860.1]; P6N30_03140 (EbgA) [XKX70167.1]
GH3 (3): P6N30_15280 [XKX67552.1]; P6N30_07770 (BglX) [XKX71002.1]; P6N30_16195 (NagZ) [XKX72168.1]
GH4 (5): P6N30_24615 [XKX69250.1]; P6N30_00455 [XKX69664.1]; P6N30_15450 [XKX67584.1]; P6N30_23980 [XKX69132.1]; P6N30_00095 [XKX69604.1]
GH5 (1): P6N30_12885 [XKX71933.1]
GH8 (2): P6N30_01170 (BcsZ) [XKX69795.1]; P6N30_01120 [XKX69785.1]
GH13 (3): P6N30_00905 [XKX69747.1]; P6N30_23970 (TreC) [XKX69130.1]; P6N30_09065 (AmyA) [XKX71237.1]
GH18 (1): P6N30_15620 [XKX67618.1]
GH20 (1): P6N30_23950 [XKX69126.1]
GH23 (5): P6N30_03770 (MltC) [XKX72034.1]; P6N30_24900 [XKX69305.1]; P6N30_09725 (EmtA) [XKX71356.1]; P6N30_22820 (SltY) [XKX68928.1]; P6N30_06200 (MltF) [XKX72068.1]
GH23+CBM50+CBM50 (1): P6N30_21670 (MltD) [XKX68719.1]
GH24 (3): P6N30_12255 [XKX71816.1]; P6N30_20190 [XKX72209.1]; P6N30_17265 [XKX67913.1]
GH31 (1): P6N30_18065 [XKX68062.1]
GH32 (2): P6N30_19710 [XKX68361.1]; P6N30_04525 [XKX70417.1]
GH36 (2): P6N30_26070 [XKX69504.1]; P6N30_02890 [XKX70122.1]
GH37 (2): P6N30_09770 [XKX71365.1]; P6N30_01230 [XKX69807.1]
GH39 (1): P6N30_08195 [XKX71080.1]
GH42 (2): P6N30_20670 [XKX68532.1]; P6N30_24145 [XKX69164.1]
GH43 (1): P6N30_22220 [XKX68815.1]
GH43+CBM91 (2): P6N30_23770 [XKX69092.1]; P6N30_23635 [XKX69073.1]
GH53 (1): P6N30_20675 [XKX68533.1]
GH63 (1): P6N30_03115 (YgjK) [XKX70162.1]
GH77 (1): P6N30_01730 (MalQ) [XKX69903.1]
GH78 (1): P6N30_13755 [XKX67279.1]
GH88 (1): P6N30_03635 [XKX70257.1]
GH102 (1): P6N30_04745 (MltA) [XKX70454.1]
GH103 (1): P6N30_05425 (MltB) [XKX70581.1]
GH105 (1): P6N30_09230 [XKX71265.1]
GH108 (1): P6N30_08865 [XKX71200.1]
GH127 (1): P6N30_00815 [XKX69731.1]
GH154 (1): P6N30_03625 [XKX70255.1]
GH186 (2): P6N30_14180 [XKX67355.1]; P6N30_16405 (MdoG) [XKX67760.1]
GHnc (3): P6N30_00910 [XKX69748.1]; P6N30_12720 [XKX71904.1]; P6N30_15085 [XKX67514.1]
GT2 (11): P6N30_01100 (BcsA) [XKX69782.1]; P6N30_21455 [XKX68682.1]; P6N30_16400 (MdoH) [XKX67759.1]; P6N30_01160 (BcsA) [XKX69793.1]; P6N30_01445 [XKX69848.1]; P6N30_00625 [XKX69694.1]; P6N30_00700 [XKX69709.1]; P6N30_00635 [XKX69696.1]; P6N30_01370 (ArnC) [XKX69833.1]; P6N30_08260 [XKX71091.1]; P6N30_08250 [XKX71089.1]
GT4 (6): P6N30_00640 [XKX69697.1]; P6N30_08170 [XKX71075.1]; P6N30_08255 [XKX71090.1]; P6N30_08190 [XKX71079.1]; P6N30_08165 [XKX71074.1]; P6N30_00645 [XKX69698.1]
GT4+GT2 (1): P6N30_26660 [XKX72400.1]
GT5 (1): P6N30_01690 (GlgA) [XKX69895.1]
GT9 (5): P6N30_00650 (RfaQ) [XKX69699.1]; P6N30_00660 [XKX69701.1]; P6N30_00680 (RfaF) [XKX69705.1]; P6N30_00675 (RfaC) [XKX69704.1]; P6N30_15685 [XKX72164.1]
GT19 (1): P6N30_21820 (LpxB) [XKX68741.1]
GT20 (1): P6N30_09215 (OtsA) [XKX71262.1]
GT26 (1): P6N30_25635 (WecG) [XKX69429.1]
GT28 (1): P6N30_22320 (MurG) [XKX68835.1]
GT30 (1): P6N30_00630 (WaaA) [XKX69695.1]
GT35 (2): P6N30_01725 (MalP) [XKX69902.1]; P6N30_01695 (GlgP) [XKX69896.1]
GT51 (5): P6N30_21975 (MrcB) [XKX68770.1]; P6N30_02570 (MtgA) [XKX70062.1]; P6N30_13185 (fragment) [XKX71988.1]; P6N30_06380 (PbpC) [XKX70745.1]; P6N30_01825 (MrcA) [XKX69922.1]
GT56 (1): P6N30_25645 [XKX69431.1]
GT73 (1): P6N30_00670 [XKX69703.1]
GT83 (1): P6N30_01385 (ArnT) [XKX69836.1]
GT84+GH189+GH94 (1): P6N30_14260 [XKX67370.1]
GT111+GT8 (1): P6N30_08240 [XKX71087.1]
GT119 (2): P6N30_18935 (MrdB) [XKX68216.1]; P6N30_22325 (FtsW) [XKX68836.1]
GT120 (1): P6N30_25640 (WzyE) [XKX69430.1]
GT121 (1): P6N30_00665 [XKX69702.1]
GTnc (1): P6N30_28180 [XKX72583.1]
PL9 (1): P6N30_26425 [XKX69567.1]
PL22 (2): P6N30_04500 [XKX70412.1]; P6N30_04535 [XKX70419.1]
CE4 (1): P6N30_16760 (PuuE) [XKX67823.1]
CE8 (1): P6N30_18375 [XKX68124.1]
CE9 (2): P6N30_02905 (NagA) [XKX70125.1]; P6N30_18785 (NagA) [XKX68194.1]
CE11 (1): P6N30_22290 (LpxC) [XKX68829.1]
CBM34+GH13 (1): P6N30_21105 (MalZ) [XKX68616.1]
CBM41+CBM48+GH13 (1): P6N30_21990 (PulA) [XKX68773.1]
CBM48+GH13 (2): P6N30_01680 (GlgX) [XKX69893.1]; P6N30_01675 (GlgB) [XKX69892.1]
CBM50 (3): P6N30_04190 (ActS) [XKX70359.1]; P6N30_09320 (MepM) [XKX71283.1]; P6N30_05165 (NlpD) [XKX70531.1]